Cysteine and methionine metabolism - Sphaerospermopsis torques-reginae
KEGG pathway stoq00270
Organism: Sphaerospermopsis torques-reginae (Prokaryotes > Bacteria > Cyanobacteriota > Sphaerospermopsis)
Genes are placed on KEGG's reference pathway by orthology. The organism may not use every step.
Only part of this genome's gene assignments is listed here.
Class: Metabolism > Amino acid metabolism

Cysteine and methionine are sulfur-containing amino acids. Cysteine is synthesized from serine through different pathways in different organism groups. In bacteria and plants, cysteine is converted from serine (via acetylserine) by transfer of hydrogen sulfide. In animals, methionine-derived homocysteine is used as sulfur source and its condensation product with serine (cystathionine) is converted to cysteine. Cysteine is metabolized to pyruvate in multiple routes. Methionine is an essential amino acid, which animals cannot synthesize. In bacteria and plants, methionine is synthesized from aspartate. S-Adenosylmethionine (SAM), synthesized from methionine and ATP, is a methyl group donor in many important transfer reactions including DNA methylation for regulation of gene expression. SAM may also be used to regenerate methionine in the methionine salvage pathway.

## Cysteine biosynthesis, serine => cysteine (module M00021, complete in this genome)
1. L-Serine <=> O-Acetyl-L-serine. L-Serine + Acetyl-CoA <=> O-Acetyl-L-serine + CoA (R00586, EC 2.3.1.30). Catalysed by serine O-acetyltransferase: cysE (K2F26_15465), cysE (K2F26_20840).
2. O-Acetyl-L-serine + Hydrogen sulfide => L-Cysteine. O-Acetyl-L-serine + Hydrogen sulfide <=> L-Cysteine + Acetate (R00897, EC 2.5.1.47). Catalysed by cysteine synthase: cysK (K2F26_03950), K2F26_08365, cysK (K2F26_09460), K2F26_10535.

## Methionine biosynthesis, aspartate => homoserine => methionine (module M00017, partly present)
1. L-Aspartate => 4-Phospho-L-aspartate. ATP + L-Aspartate <=> ADP + 4-Phospho-L-aspartate (R00480, EC 2.7.2.4). Catalysed by aspartate kinase: K2F26_00565.
2. 4-Phospho-L-aspartate => L-Aspartate 4-semialdehyde. L-Aspartate 4-semialdehyde + Orthophosphate + NADP+ <=> 4-Phospho-L-aspartate + NADPH + H+ (R02291, EC 1.2.1.11). Catalysed by aspartate-semialdehyde dehydrogenase: K2F26_21755.
3. L-Aspartate 4-semialdehyde <=> L-Homoserine. L-Homoserine + NAD+ <=> L-Aspartate 4-semialdehyde + NADH + H+ (R01773, EC 1.1.1.3). Catalysed by homoserine dehydrogenase: K2F26_20460. Alternatively: L-Homoserine + NADP+ <=> L-Aspartate 4-semialdehyde + NADPH + H+ (R01775, EC 1.1.1.3). Catalysed by homoserine dehydrogenase: K2F26_20460.
4. L-Homoserine <=> O-Succinyl-L-homoserine. Succinyl-CoA + L-Homoserine <=> CoA + O-Succinyl-L-homoserine (R01777, EC 2.3.1.46). Catalysed by homoserine O-acetyltransferase/O-succinyltransferase: metX (K2F26_06225).
5. O-Succinyl-L-homoserine => L-Cystathionine. Reaction R03260.
6. From the product of step 3: L-Homoserine => O-Phospho-L-homoserine. ATP + L-Homoserine <=> ADP + O-Phospho-L-homoserine (R01771, EC 2.7.1.39). Catalysed by homoserine kinase: thrB (K2F26_07250).
7. O-Phospho-L-homoserine => L-Cystathionine. Reaction R13363.
8. L-Cystathionine => L-Homocysteine. Reaction R01286.
9. L-Homocysteine => L-Methionine. 5-Methyltetrahydrofolate + L-Homocysteine <=> Tetrahydrofolate + L-Methionine (R00946, EC 2.1.1.13). Catalysed by 5-methyltetrahydrofolate--homocysteine methyltransferase: metH (K2F26_18460).

## Methionine degradation (module M00035, partly present)
1. L-Methionine => S-Adenosyl-L-methionine. Orthophosphate + Diphosphate + S-Adenosyl-L-methionine <=> ATP + L-Methionine + H2O (R00177, EC 2.5.1.6). Catalysed by S-adenosylmethionine synthetase: metK (K2F26_20475), metK (K2F26_22365).
2. S-Adenosyl-L-methionine => S-Adenosyl-L-homocysteine. S-Adenosyl-L-methionine + DNA cytosine <=> S-Adenosyl-L-homocysteine + 5-Methylcytosine in DNA (R04858, EC 2.1.1.37). Catalysed by DNA (cytosine-5)-methyltransferase 1: K2F26_01755, dcm (K2F26_04745), dcm (K2F26_07245), K2F26_07495, K2F26_12290, K2F26_17580, K2F26_18305, K2F26_23115, dcm (K2F26_24195).
3. S-Adenosyl-L-homocysteine => L-Homocysteine. S-Adenosyl-L-homocysteine + H2O <=> Adenosine + L-Homocysteine (R00192, EC 3.13.2.1). Catalysed by adenosylhomocysteinase: ahcY (K2F26_10875).
4. L-Serine + L-Homocysteine => L-Cystathionine. Reaction R01290.

## Further reactions
* S-Adenosyl-L-methionine => S-Adenosylmethioninamine. S-Adenosyl-L-methionine + H+ <=> S-Adenosylmethioninamine + CO2 (R00178, EC 4.1.1.50). Catalysed by S-adenosylmethionine decarboxylase: K2F26_20540.
* 5'-Methylthioadenosine => S-Methyl-5-thio-D-ribose 1-phosphate. 5'-Methylthioadenosine + Orthophosphate <=> Adenine + S-Methyl-5-thio-D-ribose 1-phosphate (R01402, EC 2.4.2.28). Catalysed by 5'-methylthioadenosine phosphorylase: K2F26_10565; purine-nucleoside/S-methyl-5'-thioadenosine phosphorylase / adenosine deaminase: pgeF (K2F26_04565).
* S-Methyl-5-thio-D-ribose 1-phosphate <=> S-Methyl-5-thio-D-ribulose 1-phosphate (R04420, EC 5.3.1.23). Catalysed by methylthioribose-1-phosphate isomerase: mtnA (K2F26_04440).
* 1,2-Dihydroxy-5-(methylthio)pent-1-en-3-one => 4-Methylthio-2-oxobutanoic acid. 1,2-Dihydroxy-5-(methylthio)pent-1-en-3-one + Oxygen <=> 4-Methylthio-2-oxobutanoic acid + Formate (R07364, EC 1.13.11.54). Catalysed by 1,2-dihydroxy-3-keto-5-methylthiopentene dioxygenase: K2F26_06895.
* Methanethiol => L-Methionine. O-Acetyl-L-homoserine + Methanethiol <=> L-Methionine + Acetate (R00651, EC 2.5.1.49). Catalysed by O-acetylhomoserine (thiol)-lyase: K2F26_06230.
* 1,2-Dihydroxy-5-(methylthio)pent-1-en-3-one => 3-(Methylthio)propanoate. 1,2-Dihydroxy-5-(methylthio)pent-1-en-3-one + Oxygen <=> 3-(Methylthio)propanoate + Formate + CO (R07363, EC 1.13.11.53). Catalysed by 1,2-dihydroxy-3-keto-5-methylthiopentene dioxygenase: K2F26_06895.
* L-Aspartate 4-semialdehyde => L-Homocysteine. Hydrogen sulfide + L-Aspartate 4-semialdehyde + 2 Reduced ferredoxin + 2 H+ <=> L-Homocysteine + H2O + 2 Oxidized ferredoxin (R12505, EC 2.8.1.16). Catalysed by L-aspartate semialdehyde sulfurtransferase: K2F26_13650.
* L-Homoserine => O-Acetyl-L-homoserine. Acetyl-CoA + L-Homoserine <=> CoA + O-Acetyl-L-homoserine (R01776, EC 2.3.1.31). Catalysed by homoserine O-acetyltransferase/O-succinyltransferase: metX.
* O-Acetyl-L-homoserine => L-Homocysteine. O-Acetyl-L-homoserine + Hydrogen sulfide <=> L-Homocysteine + Acetate (R01287, EC 2.5.1.49). Catalysed by O-acetylhomoserine (thiol)-lyase: K2F26_06230.
* O-Acetyl-L-homoserine => L-Homocysteine. O-Acetyl-L-homoserine + Thiosulfate + Thioredoxin + H+ <=> L-Homocysteine + Sulfite + Thioredoxin disulfide + Acetate (R02026). Catalysed by O-acetylhomoserine (thiol)-lyase: K2F26_06230.
* 3-Sulfino-L-alanine => 3-Sulfinylpyruvate. 3-Sulfino-L-alanine + 2-Oxoglutarate <=> 3-Sulfinylpyruvate + L-Glutamate (R02619, EC 2.6.1.1). Catalysed by aspartate aminotransferase: K2F26_03750.
* Mercaptopyruvate => Pyruvate. Mercaptopyruvate + Thioredoxin <=> Hydrogen sulfide + Pyruvate + Thioredoxin disulfide (R03105, EC 2.8.1.2). Catalysed by thiosulfate/3-mercaptopyruvate sulfurtransferase: K2F26_06385, K2F26_06765.
* L-Cysteine <=> Mercaptopyruvate. L-Cysteine + 2-Oxoglutarate <=> Mercaptopyruvate + Glutamate (R00896, EC 2.6.1.1). Catalysed by aspartate aminotransferase: K2F26_03750.
* L-Cysteate <=> 3-Sulfopyruvate. L-Cysteate + 2-Oxoglutarate <=> 3-Sulfopyruvate + L-Glutamate (R02433, EC 2.6.1.1). Catalysed by aspartate aminotransferase: K2F26_03750.
* 3-Phosphonooxypyruvate <=> 3-Phospho-D-glycerate. 3-Phospho-D-glycerate + NAD+ <=> 3-Phosphonooxypyruvate + NADH + H+ (R01513, EC 1.1.1.95). Catalysed by D-3-phosphoglycerate dehydrogenase / 2-oxoglutarate reductase: serA (K2F26_11715).
* O-Phospho-L-serine => L-Cysteine. O-Phospho-L-serine + Hydrogen sulfide <=> L-Cysteine + Orthophosphate (R07274, EC 2.5.1.47). Catalysed by cysteine synthase: cysK, K2F26_08365, K2F26_10535.
* 1-Aminocyclopropane-1-carboxylate => 2-Oxobutanoate. 1-Aminocyclopropane-1-carboxylate + H2O <=> 2-Oxobutanoate + Ammonia (R00997, EC 3.5.99.7). Catalysed by 1-aminocyclopropane-1-carboxylate deaminase: K2F26_17685.
* (2R)-3-Sulfolactate <=> 3-Sulfopyruvate. (2R)-3-Sulfolactate + NAD+ <=> 3-Sulfopyruvate + NADH + H+ (R07136, EC 1.1.1.37). Catalysed by malate dehydrogenase: mdh (K2F26_07220).

## Modules complete in this genome
* Cysteine biosynthesis, serine => cysteine (M00021)
